A KEGG organism pathway
Organism: Staphylococcus aureus subsp. aureus Newman (Prokaryotes > Bacteria > Bacilli > Staphylococcus)
Derived from the reference map by orthology, which does not show that the pathway is active here.

[Reaction sequence 1]
1. 3-Methyl-2-oxobutanoic acid + Acetyl-CoA => alpha-Isopropylmalate. alpha-Isopropylmalate + CoA <=> Acetyl-CoA + 3-Methyl-2-oxobutanoic acid + H2O (R01213, EC 2.3.3.13). Catalysed by 2-isopropylmalate synthase: NWMN_0847, leuA (NWMN_1963).
2. alpha-Isopropylmalate <=> (2R,3S)-3-Isopropylmalate. alpha-Isopropylmalate <=> 2-Isopropylmaleate + H2O (R03968, EC 4.2.1.33). Catalysed by 3-isopropylmalate/(R)-2-methylmalate dehydratase large subunit: leuC (NWMN_1965); 3-isopropylmalate/(R)-2-methylmalate dehydratase small subunit: leuD (NWMN_1966). Then: (2R,3S)-3-Isopropylmalate <=> 2-Isopropylmaleate + H2O (R04001, EC 4.2.1.33). Catalysed by 3-isopropylmalate/(R)-2-methylmalate dehydratase large subunit: leuC; 3-isopropylmalate/(R)-2-methylmalate dehydratase small subunit: leuD.
3. (2R,3S)-3-Isopropylmalate => 4-Methyl-2-oxopentanoate. (2R,3S)-3-Isopropylmalate + NAD+ <=> (2S)-2-Isopropyl-3-oxosuccinate + NADH + H+ (R04426, EC 1.1.1.85). Catalysed by 3-isopropylmalate dehydrogenase: leuB (NWMN_1964). Then: 4-Methyl-2-oxopentanoate + CO2 <=> (2S)-2-Isopropyl-3-oxosuccinate (R01652). Non-enzymatic.

[Reaction sequence 2]
1. Pyruvate => (S)-2-Acetolactate. (S)-2-Acetolactate + CO2 <=> 2 Pyruvate (R00226, EC 2.2.1.6). Catalysed by acetolactate synthase I/II/III large subunit: ilvB (NWMN_1961), alsS (NWMN_2111).
2. (S)-2-Acetolactate <=> 3-Hydroxy-3-methyl-2-oxobutanoic acid (R05071, EC 1.1.1.86). Catalysed by ketol-acid reductoisomerase: ilvC (NWMN_1962).
3. 3-Hydroxy-3-methyl-2-oxobutanoic acid <=> (R)-2,3-Dihydroxy-3-methylbutanoate. (R)-2,3-Dihydroxy-3-methylbutanoate + NADP+ <=> 3-Hydroxy-3-methyl-2-oxobutanoic acid + NADPH + H+ (R04440, EC 1.1.1.86). Catalysed by ketol-acid reductoisomerase: ilvC.
* Alternative to steps 2-3: (S)-2-Acetolactate => (R)-2,3-Dihydroxy-3-methylbutanoate. (R)-2,3-Dihydroxy-3-methylbutanoate + NADP+ <=> (S)-2-Acetolactate + NADPH + H+ (R04439, EC 1.1.1.86). Catalysed by ketol-acid reductoisomerase: ilvC.
4. (R)-2,3-Dihydroxy-3-methylbutanoate => 3-Methyl-2-oxobutanoic acid. (R)-2,3-Dihydroxy-3-methylbutanoate <=> 3-Methyl-2-oxobutanoic acid + H2O (R04441, EC 4.2.1.9). Catalysed by dihydroxy-acid dehydratase: ilvD (NWMN_1960).
5. 3-Methyl-2-oxobutanoic acid => L-Valine. L-Valine + 2-Oxoglutarate <=> 3-Methyl-2-oxobutanoic acid + L-Glutamate (R01214, EC 2.6.1.42). Catalysed by branched-chain amino acid aminotransferase: ilvE (NWMN_0516).
6. New starting compound: 2-Oxobutanoate => (S)-2-Aceto-2-hydroxybutanoate. Pyruvate + 2-Oxobutanoate <=> (S)-2-Aceto-2-hydroxybutanoate + CO2 (R08648, EC 2.2.1.6). Catalysed by acetolactate synthase I/II/III large subunit: ilvB, alsS.
7. (S)-2-Aceto-2-hydroxybutanoate <=> (R)-3-Hydroxy-3-methyl-2-oxopentanoate (R05069, EC 1.1.1.86). Catalysed by ketol-acid reductoisomerase: ilvC.
8. (R)-3-Hydroxy-3-methyl-2-oxopentanoate <=> (R)-2,3-Dihydroxy-3-methylpentanoate. (R)-2,3-Dihydroxy-3-methylpentanoate + NADP+ <=> (R)-3-Hydroxy-3-methyl-2-oxopentanoate + NADPH + H+ (R05068, EC 1.1.1.86). Catalysed by ketol-acid reductoisomerase: ilvC.
9. (R)-2,3-Dihydroxy-3-methylpentanoate => (S)-3-Methyl-2-oxopentanoic acid. (R)-2,3-Dihydroxy-3-methylpentanoate <=> (S)-3-Methyl-2-oxopentanoic acid + H2O (R05070, EC 4.2.1.9). Catalysed by dihydroxy-acid dehydratase: ilvD.
10. (S)-3-Methyl-2-oxopentanoic acid => L-Isoleucine. L-Isoleucine + 2-Oxoglutarate <=> (S)-3-Methyl-2-oxopentanoic acid + L-Glutamate (R02199, EC 2.6.1.42). Catalysed by branched-chain amino acid aminotransferase: ilvE.

[Reaction sequence 3 (genes listed for only part of it)]
1. Pyruvate => (R)-2-Methylmalate. Reaction R07399. No gene is listed for this step.
2. (R)-2-Methylmalate => 2-Methylmaleate. (R)-2-Methylmalate <=> 2-Methylmaleate + H2O (R03896, EC 4.2.1.35). Catalysed by 3-isopropylmalate/(R)-2-methylmalate dehydratase large subunit: leuC; 3-isopropylmalate/(R)-2-methylmalate dehydratase small subunit: leuD.
3. 2-Methylmaleate => D-erythro-3-Methylmalate. 2-Methylmaleate + H2O <=> D-erythro-3-Methylmalate (R03898, EC 4.2.1.35). Catalysed by 3-isopropylmalate/(R)-2-methylmalate dehydratase large subunit: leuC; 3-isopropylmalate/(R)-2-methylmalate dehydratase small subunit: leuD.
4. D-erythro-3-Methylmalate => 2-Oxobutanoate. 2-Oxobutanoate + CO2 + NADH + H+ <=> D-erythro-3-Methylmalate + NAD+ (R00994, EC 1.1.1.85). Catalysed by 3-isopropylmalate dehydrogenase: leuB.

[Further reactions]
* L-Threonine => 2-Oxobutanoate. L-Threonine <=> 2-Oxobutanoate + Ammonia (R00996, EC 4.3.1.19). Catalysed by threonine dehydratase: ilvA (NWMN_1348), ilvA (NWMN_1967).
* L-Leucine <=> 4-Methyl-2-oxopentanoate. L-Leucine + 2-Oxoglutarate <=> 4-Methyl-2-oxopentanoate + L-Glutamate (R01090, EC 2.6.1.42). Catalysed by branched-chain amino acid aminotransferase: ilvE.

This pathway is Valine, leucine and isoleucine biosynthesis - Staphylococcus aureus subsp. aureus Newman.
KEGG pathway sae00290
Class: Metabolism > Amino acid metabolism

[Modules complete in this genome]
* Leucine biosynthesis, 2-oxoisovalerate => 2-oxoisocaproate (M00432)
